Glycolysis / Gluconeogenesis - Picosynechococcus sp. PCC 7002
KEGG pathway syp00010
Organism: Picosynechococcus sp. PCC 7002 (Prokaryotes > Bacteria > Cyanobacteriota > Picosynechococcus)
Genes are placed on KEGG's reference pathway by orthology. The organism may not use every step.
Class: Metabolism > Carbohydrate metabolism

[Glycolysis (Embden-Meyerhof pathway), glucose => pyruvate (module M00001, complete in this genome)]
1. alpha-D-Glucose => alpha-D-Glucose 6-phosphate. ATP + alpha-D-Glucose <=> ADP + alpha-D-Glucose 6-phosphate (R01786, EC 2.7.1.2). Catalysed by glucokinase: glk (SYNPCC7002_A2438).
2. alpha-D-Glucose 6-phosphate <=> D-Fructose 6-phosphate (R13199, EC 5.3.1.9). Catalysed by glucose-6-phosphate isomerase: pgi (SYNPCC7002_A0964).
3. D-Fructose 6-phosphate => D-Fructose 1,6-bisphosphate. ATP + D-Fructose 6-phosphate <=> ADP + D-Fructose 1,6-bisphosphate (R00756, EC 2.7.1.11). Catalysed by ATP-dependent phosphofructokinase / diphosphate-dependent phosphofructokinase: pfkA (SYNPCC7002_A0162).
4. D-Fructose 1,6-bisphosphate <=> Glycerone phosphate + D-Glyceraldehyde 3-phosphate (R01068, EC 4.1.2.13). Catalysed by fructose-bisphosphate aldolase, class II: fba (SYNPCC7002_A1352); fructose-bisphosphate aldolase, class I: fbaB (SYNPCC7002_A0010).
5. Glycerone phosphate <=> D-Glyceraldehyde 3-phosphate. D-Glyceraldehyde 3-phosphate <=> Glycerone phosphate (R01015, EC 5.3.1.1). Catalysed by triosephosphate isomerase (TIM): tpiA (SYNPCC7002_A0595).
6. D-Glyceraldehyde 3-phosphate <=> 3-Phospho-D-glyceroyl phosphate. D-Glyceraldehyde 3-phosphate + Orthophosphate + NAD+ <=> 3-Phospho-D-glyceroyl phosphate + NADH + H+ (R01061, EC 1.2.1.12, 1.2.1.59). Catalysed by glyceraldehyde 3-phosphate dehydrogenase (phosphorylating): gap (SYNPCC7002_A2697); glyceraldehyde-3-phosphate dehydrogenase (NAD(P)+) (phosphorylating): gap (SYNPCC7002_A0106). Alternatively: D-Glyceraldehyde 3-phosphate + Orthophosphate + NADP+ <=> 3-Phospho-D-glyceroyl phosphate + NADPH + H+ (R01063, EC 1.2.1.59). Catalysed by glyceraldehyde-3-phosphate dehydrogenase (NAD(P)+) (phosphorylating): gap.
7. 3-Phospho-D-glyceroyl phosphate <=> 3-Phospho-D-glycerate. ATP + 3-Phospho-D-glycerate <=> ADP + 3-Phospho-D-glyceroyl phosphate (R01512, EC 2.7.2.3). Catalysed by phosphoglycerate kinase: pgk (SYNPCC7002_A1585).
8. 3-Phospho-D-glycerate <=> 2-Phospho-D-glycerate. 2-Phospho-D-glycerate <=> 3-Phospho-D-glycerate (R01518, EC 5.4.2.12). Catalysed by 2,3-bisphosphoglycerate-independent phosphoglycerate mutase: gpm (SYNPCC7002_A2233).
9. 2-Phospho-D-glycerate <=> Phosphoenolpyruvate. 2-Phospho-D-glycerate <=> Phosphoenolpyruvate + H2O (R00658, EC 4.2.1.11). Catalysed by enolase 1/2/3: eno (SYNPCC7002_A0073).
10. Phosphoenolpyruvate => Pyruvate. ATP + Pyruvate <=> ADP + Phosphoenolpyruvate (R00200, EC 2.7.1.40). Catalysed by pyruvate kinase: pyk (SYNPCC7002_A1658).

[Pyruvate oxidation, pyruvate => acetyl-CoA (module M00307, complete in this genome)]
1. Pyruvate + Thiamin diphosphate => 2-(alpha-Hydroxyethyl)thiamine diphosphate. Pyruvate + Thiamin diphosphate <=> 2-(alpha-Hydroxyethyl)thiamine diphosphate + CO2 (R00014, EC 1.2.4.1). Catalysed by pyruvate dehydrogenase E1 component subunit alpha: SYNPCC7002_A0353; pyruvate dehydrogenase E1 component subunit beta: pdhB (SYNPCC7002_A0655).
2. 2-(alpha-Hydroxyethyl)thiamine diphosphate + Enzyme N6-(lipoyl)lysine <=> [Dihydrolipoyllysine-residue acetyltransferase] S-acetyldihydrolipoyllysine + Thiamin diphosphate (R03270, EC 1.2.4.1). Catalysed by pyruvate dehydrogenase E1 component subunit alpha: SYNPCC7002_A0353; pyruvate dehydrogenase E1 component subunit beta: pdhB.
3. [Dihydrolipoyllysine-residue acetyltransferase] S-acetyldihydrolipoyllysine <=> Acetyl-CoA + Enzyme N6-(dihydrolipoyl)lysine. Acetyl-CoA + Enzyme N6-(dihydrolipoyl)lysine <=> CoA + [Dihydrolipoyllysine-residue acetyltransferase] S-acetyldihydrolipoyllysine (R02569, EC 2.3.1.12). Catalysed by pyruvate dehydrogenase E2 component (dihydrolipoyllysine-residue acetyltransferase): dihydrolipoamide S-acetyltransferase (SYNPCC7002_A0110).
- Alternative to steps 1-3: Pyruvate => Acetyl-CoA. Pyruvate + CoA + NAD+ <=> Acetyl-CoA + CO2 + NADH + H+ (R00209, EC 1.2.1.104). Catalysed by pyruvate dehydrogenase E1 component subunit alpha: SYNPCC7002_A0353; pyruvate dehydrogenase E1 component subunit beta: pdhB; dihydrolipoyl dehydrogenase: ipdA (SYNPCC7002_A1126); pyruvate dehydrogenase E2 component (dihydrolipoyllysine-residue acetyltransferase): dihydrolipoamide S-acetyltransferase. Alternatively: 2 Reduced ferredoxin + Acetyl-CoA + CO2 + 2 H+ <=> 2 Oxidized ferredoxin + Pyruvate + CoA (R01196, EC 1.2.7.1). Catalysed by pyruvate-ferredoxin/flavodoxin oxidoreductase: nifJ (SYNPCC7002_A1443). Alternatively: Pyruvate + CoA + Oxidized flavodoxin <=> Acetyl-CoA + CO2 + Reduced flavodoxin (R10866, EC 1.2.8.1). Catalysed by pyruvate-ferredoxin/flavodoxin oxidoreductase: nifJ.
4. Enzyme N6-(dihydrolipoyl)lysine <=> Enzyme N6-(lipoyl)lysine. Enzyme N6-(dihydrolipoyl)lysine + NAD+ <=> Enzyme N6-(lipoyl)lysine + NADH + H+ (R07618, EC 1.8.1.4). Catalysed by dihydrolipoyl dehydrogenase: ipdA.

[Further reactions]
- D-Fructose 1,6-bisphosphate => D-Fructose 6-phosphate. D-Fructose 1,6-bisphosphate + H2O <=> D-Fructose 6-phosphate + Orthophosphate (R00762, EC 3.1.3.11). Catalysed by fructose-1,6-bisphosphatase I: fbp (SYNPCC7002_A0329); fructose-1,6-bisphosphatase II / sedoheptulose-1,7-bisphosphatase: SYNPCC7002_A1301.
- beta-D-Glucose => beta-D-Glucose 6-phosphate. ATP + beta-D-Glucose <=> ADP + beta-D-Glucose 6-phosphate (R01600, EC 2.7.1.2). Catalysed by glucokinase: glk.
- alpha-D-Glucose 6-phosphate <=> beta-D-Glucose 6-phosphate (R02739, EC 5.1.3.15, 5.3.1.9). Catalysed by glucose-6-phosphate 1-epimerase: SYNPCC7002_A0452; glucose-6-phosphate isomerase: pgi.
- alpha-D-Glucose 6-phosphate <=> beta-D-Fructose 6-phosphate (R02740, EC 5.3.1.9). Catalysed by glucose-6-phosphate isomerase: pgi.
- D-Fructose 6-phosphate <=> D-Fructose 1,6-bisphosphate. Diphosphate + D-Fructose 6-phosphate <=> Orthophosphate + D-Fructose 1,6-bisphosphate (R00764, EC 2.7.1.90). Catalysed by ATP-dependent phosphofructokinase / diphosphate-dependent phosphofructokinase: pfkA.
- Pyruvate <=> Phosphoenolpyruvate. ATP + Pyruvate + H2O <=> AMP + Phosphoenolpyruvate + Orthophosphate (R00199, EC 2.7.9.2). Catalysed by pyruvate, water dikinase: ppsA (SYNPCC7002_A0250), SYNPCC7002_A0291.
- Acetate => Acetyl-CoA. ATP + Acetate + CoA <=> AMP + Diphosphate + Acetyl-CoA (R00235, EC 6.2.1.1). Catalysed by acetyl-CoA synthetase: acsA (SYNPCC7002_A1838).
- Ethanol <=> Acetaldehyde. Ethanol + NAD+ <=> Acetaldehyde + NADH + H+ (R00754, EC 1.1.1.1). Catalysed by S-(hydroxymethyl)glutathione dehydrogenase / alcohol dehydrogenase: SYNPCC7002_A0868.

[Modules complete in this genome]
- Glycolysis, core module involving three-carbon compounds (M00002)
- Glycolysis (Embden-Meyerhof pathway), glucose => pyruvate (M00001)
- Pyruvate oxidation, pyruvate => acetyl-CoA (M00307)
